UDP-D-glucuronate, UDP-D-xylose and UDP-D-apiose biosynthesis in Coccomyxa subellipsoidea C-169

Organism: Coccomyxa subellipsoidea C-169. PlantSEED functional roles with their genes and reactions; genes were assigned by protein similarity to curated Arabidopsis enzymes.

UDP-glucose dehydrogenase (EC 1.1.1.22)
  genes: 23305, 24270
  H2O + 2 NAD + UDP-glucose <=> 2 NADH + 3 H+ + UDPglucuronate
UDP-glucuronate decarboxylase (EC 4.1.1.35)
  genes: 64859
  H+ + UDPglucuronate => CO2 + UDP-xylose
UDP-sugar pyrophosphorylase (EC 2.7.7.64)
  genes: 53808
  UTP + H+ + beta-L-Arabinose 1-phosphate <=> PPi + UDP-L-ARABINOSE
  PPi + UDPgalacturonate <=> UTP + H+ + D-Galacturonate 1-phosphate
  UTP + H+ + 1-Phospho-alpha-D-glucuronate <=> PPi + UDPglucuronate
Inositol oxygenase (EC 1.13.99.1)
  genes: 17459
  O2 + L-Inositol => H2O + H+ + beta-D-Glucuronic acid
Glucuronokinase (EC 2.7.1.43)
  genes: 31580
  ATP + beta-D-Glucuronic acid <=> ADP + H+ + 1-Phospho-alpha-D-glucuronate

Class: Carbohydrates

MetaCyc pathways covered: UDP-α-D-xylose biosynthesis; UDP-α-D-glucuronate biosynthesis (from myo-inositol); UDP-D-apiose biosynthesis (from UDP-D-glucuronate)